# Ubiquinone and other terpenoid-quinone biosynthesis - Amphimedon queenslandica (sponge)
KEGG pathway aqu00130
Organism: Amphimedon queenslandica (sponge) (Eukaryotes > Animals > other Metazoa > Poriferans)
Derived from the reference map by orthology, which does not show that the pathway is active here.
Class: Metabolism > Metabolism of cofactors and vitamins

## Ubiquinone biosynthesis, eukaryotes, 4-hydroxybenzoate + polyprenyl-PP => ubiquinone (module M00128, partly present)
1) 4-Hydroxybenzoate + all-trans-Polyprenyl diphosphate => 4-Hydroxy-3-polyprenylbenzoate. all-trans-Polyprenyl diphosphate + 4-Hydroxybenzoate <=> 4-Hydroxy-3-polyprenylbenzoate + Diphosphate (R05000, EC 2.5.1.39). Catalysed by 4-hydroxybenzoate polyprenyltransferase: 100641363.
2) 4-Hydroxy-3-polyprenylbenzoate => 3,4-Dihydroxy-5-polyprenylbenzoate. 4-Hydroxy-3-polyprenylbenzoate + 2 Reduced [2Fe-2S] ferredoxin + Oxygen + 2 H+ <=> 3,4-Dihydroxy-5-polyprenylbenzoate + 2 Oxidized [2Fe-2S] ferredoxin + H2O (R08770, EC 1.14.15.45). Catalysed by 4-hydroxy-3-polyprenylbenzoate 5-hydroxylase / 2-methoxy-6-polyprenylphenol 4-hydroxylase: 100634129.
3) 3,4-Dihydroxy-5-polyprenylbenzoate => 3-Methoxy-4-hydroxy-5-polyprenylbenzoate. Reaction R08771. No gene is listed for this step.
4) 3-Methoxy-4-hydroxy-5-polyprenylbenzoate => 2-Polyprenyl-6-methoxyphenol. 3-Methoxy-4-hydroxy-5-polyprenylbenzoate <=> 2-Polyprenyl-6-methoxyphenol + CO2 (R08772, EC 4.1.1.130). Catalysed by 4-hydroxy-3-methoxy-5-polyprenylbenzoate decarboxylase: 100641802.
5) 2-Polyprenyl-6-methoxyphenol => 2-Methoxy-6-all-trans-polyprenyl-1,4-benzoquinol. 2-Polyprenyl-6-methoxyphenol + 2 Reduced [2Fe-2S] ferredoxin + Oxygen + 2 H+ <=> 2-Methoxy-6-all-trans-polyprenyl-1,4-benzoquinol + 2 Oxidized [2Fe-2S] ferredoxin + H2O (R13426, EC 1.14.15.46). Catalysed by 4-hydroxy-3-polyprenylbenzoate 5-hydroxylase / 2-methoxy-6-polyprenylphenol 4-hydroxylase: 100634129.
6) 2-Methoxy-6-all-trans-polyprenyl-1,4-benzoquinol => 5-Methoxy-2-methyl-3-(all-trans-polyprenyl)benzene-1,4-diol. S-Adenosyl-L-methionine + 2-Methoxy-6-all-trans-polyprenyl-1,4-benzoquinol <=> S-Adenosyl-L-homocysteine + 5-Methoxy-2-methyl-3-(all-trans-polyprenyl)benzene-1,4-diol (R09737, EC 2.1.1.201). Catalysed by 2-methoxy-6-polyprenyl-1,4-benzoquinol methylase: 100641458.
7) 5-Methoxy-2-methyl-3-(all-trans-polyprenyl)benzene-1,4-diol <=> 2-Polyprenyl-3-methyl-6-methoxy-1,4-benzoquinone. Reaction R13456. No gene is listed for this step.
8) 2-Polyprenyl-3-methyl-6-methoxy-1,4-benzoquinone => 2-Polyprenyl-3-methyl-5-hydroxy-6-methoxy-1,4-benzoquinone. 2-Polyprenyl-3-methyl-6-methoxy-1,4-benzoquinone + NADH + Oxygen <=> 2-Polyprenyl-3-methyl-5-hydroxy-6-methoxy-1,4-benzoquinone + NAD+ + H2O (R13408, EC 1.14.13.253). Catalysed by 3-demethoxyubiquinone 3-hydroxylase (NADH): 100633914, 100636897.
9) 2-Polyprenyl-3-methyl-5-hydroxy-6-methoxy-1,4-benzoquinone <=> Ubiquinone. Reaction R08781. No gene is listed for this step.

## Further reactions
  Vitamin K1 epoxide => Phylloquinone. Phylloquinone + Oxidized dithiothreitol + H2O <=> Vitamin K1 epoxide + Dithiothreitol (R03511, EC 1.17.4.4). Catalysed by vitamin-K-epoxide reductase (warfarin-sensitive): 100633778.
  2,3-Epoxymenaquinone => Menaquinone. 2,3-Epoxymenaquinone + Dithiothreitol <=> Menaquinone + Oxidized dithiothreitol + H2O (R09992, EC 1.17.4.4). Catalysed by vitamin-K-epoxide reductase (warfarin-sensitive): 100633778.
  L-Tyrosine => 3-(4-Hydroxyphenyl)pyruvate. L-Tyrosine + 2-Oxoglutarate <=> 3-(4-Hydroxyphenyl)pyruvate + L-Glutamate (R00734, EC 2.6.1.5). Catalysed by tyrosine aminotransferase: 100635686.
  4-Coumarate => p-Coumaroyl-CoA. ATP + 4-Coumarate + CoA <=> AMP + Diphosphate + p-Coumaroyl-CoA (R01616, EC 6.2.1.12). Catalysed by 4-coumarate--CoA ligase: 100635352.
  2-Polyprenyl-6-methoxyphenol + Oxygen <=> 2-Polyprenyl-6-methoxy-1,4-benzoquinone + H2O (R08773, EC 1.14.13.-). Catalysed by 4-hydroxy-3-polyprenylbenzoate 5-hydroxylase / 2-methoxy-6-polyprenylphenol 4-hydroxylase: 100634129.
  2-Polyprenyl-6-methoxy-1,4-benzoquinone + S-Adenosyl-L-methionine <=> 2-Polyprenyl-3-methyl-6-methoxy-1,4-benzoquinone + S-Adenosyl-L-homocysteine (R08774). Catalysed by 2-methoxy-6-polyprenyl-1,4-benzoquinol methylase: 100641458.
